Prephenate biosynthesis in Streptacidiphilus pinicola

Class: Metabolic intermediate biosynthesis. Proteins placed by automatic annotation (unreviewed entries).

Other members. Genes: DN069_20675 (A0A2X0IFA3)
